Organism: Phyllostachys edulis
Source: MapMan bin assignment (PLAZA 5.0)

Genes assigned to this bin (2):
- PH02Gene05602
- PH02Gene14587

MapMan bin: Protein translocation > peroxisome > PEX19 insertion system > PEX3-recruiting component PEX16
Identifier: 23.4.2.3
Parent bin: Protein translocation > peroxisome > PEX19 insertion system
